Glyoxylate and dicarboxylate metabolism - Octadecabacter antarcticus
KEGG pathway oat00630
Organism: Octadecabacter antarcticus (Prokaryotes > Bacteria > Alphaproteobacteria > Octadecabacter)
Derived from the reference map by orthology, which does not show that the pathway is active here.
Class: Metabolism > Carbohydrate metabolism

Ethylmalonyl pathway (module M00373, complete in this genome):
(1) Acetyl-CoA => Acetoacetyl-CoA. 2 Acetyl-CoA <=> CoA + Acetoacetyl-CoA (R00238, EC 2.3.1.9). Catalysed by acetyl-CoA C-acetyltransferase: phaA1 (OAN307_c01600), OAN307_c07960, fadA (OAN307_c36920), phaA2 (OAN307_c47790), thlA (OAN307_c33950).
(2) Acetoacetyl-CoA => (R)-3-Hydroxybutanoyl-CoA. (R)-3-Hydroxybutanoyl-CoA + NADP+ <=> Acetoacetyl-CoA + NADPH + H+ (R01977, EC 1.1.1.36). Catalysed by acetoacetyl-CoA reductase: phaB (OAN307_c01610).
(3) (R)-3-Hydroxybutanoyl-CoA => Crotonoyl-CoA. (R)-3-Hydroxybutanoyl-CoA <=> Crotonoyl-CoA + H2O (R03027, EC 4.2.1.55). Catalysed by 3-hydroxybutyryl-CoA dehydratase: OAN307_c08470.
(4) Crotonoyl-CoA => (2S)-Ethylmalonyl-CoA. (2S)-Ethylmalonyl-CoA + NADP+ <=> Crotonoyl-CoA + CO2 + NADPH + H+ (R09291, EC 1.3.1.85). Catalysed by crotonyl-CoA carboxylase/reductase: ccr (OAN307_c41350).
(5) (2S)-Ethylmalonyl-CoA <=> (2R)-Ethylmalonyl-CoA (R09979, EC 5.1.99.1). Catalysed by methylmalonyl-CoA/ethylmalonyl-CoA epimerase: OAN307_c10010.
(6) (2R)-Ethylmalonyl-CoA <=> (2S)-Methylsuccinyl-CoA (R09292, EC 5.4.99.63). Catalysed by ethylmalonyl-CoA mutase: mutB2 (OAN307_c41380).
(7) (2S)-Methylsuccinyl-CoA => 2-Methylfumaryl-CoA. (2S)-Methylsuccinyl-CoA + Electron-transferring flavoprotein <=> 2-Methylfumaryl-CoA + Reduced electron-transferring flavoprotein (R09293, EC 1.3.8.12). Catalysed by (2S)-methylsuccinyl-CoA dehydrogenase: OAN307_c03080.
(8) 2-Methylfumaryl-CoA => L-erythro-3-Methylmalyl-CoA. L-erythro-3-Methylmalyl-CoA <=> 2-Methylfumaryl-CoA + H2O (R05076, EC 4.2.1.148). Catalysed by 2-methylfumaryl-CoA hydratase: OAN307_c41490.
(9) L-erythro-3-Methylmalyl-CoA => Propanoyl-CoA + Glyoxylate. Propanoyl-CoA + Glyoxylate <=> L-erythro-3-Methylmalyl-CoA (R00934, EC 4.1.3.24). Catalysed by malyl-CoA/(S)-citramalyl-CoA lyase: OAN307_c02220.
(10) Glyoxylate <=> L-Malyl-CoA. L-Malyl-CoA <=> Acetyl-CoA + Glyoxylate (R00473, EC 4.1.3.24). Catalysed by malyl-CoA/(S)-citramalyl-CoA lyase: OAN307_c02220.
(11) L-Malyl-CoA => (S)-Malate. L-Malyl-CoA + H2O <=> (S)-Malate + CoA (R10612, EC 3.1.2.30). Catalysed by (3S)-malyl-CoA thioesterase: OAN307_c41520.
(12) From the product of step 9: Propanoyl-CoA => (S)-Methylmalonyl-CoA. ATP + Propanoyl-CoA + HCO3- <=> ADP + Orthophosphate + (S)-Methylmalonyl-CoA (R01859, EC 6.4.1.3). Catalysed by propionyl-CoA carboxylase alpha subunit: accC1 (OAN307_c11470); propionyl-CoA carboxylase beta subunit: OAN307_c11430.
(13) (S)-Methylmalonyl-CoA => (R)-Methylmalonyl-CoA. (R)-Methylmalonyl-CoA <=> (S)-Methylmalonyl-CoA (R02765, EC 5.1.99.1). Catalysed by methylmalonyl-CoA/ethylmalonyl-CoA epimerase: OAN307_c10010.
(14) (R)-Methylmalonyl-CoA <=> Succinyl-CoA (R00833, EC 5.4.99.2). Catalysed by methylmalonyl-CoA mutase: mutB1 (OAN307_c11500).

Methylaspartate cycle (module M00740, partly present):
(1) Oxaloacetate + Acetyl-CoA <=> Citrate. Citrate + CoA <=> Acetyl-CoA + H2O + Oxaloacetate (R00351, EC 2.3.3.1). Catalysed by citrate synthase: gltA (OAN307_c22050).
(2) Citrate <=> cis-Aconitate. Citrate <=> cis-Aconitate + H2O (R01325, EC 4.2.1.3). Catalysed by aconitate hydratase: acnA (OAN307_c21730).
(3) cis-Aconitate <=> Isocitrate. Isocitrate <=> cis-Aconitate + H2O (R01900, EC 4.2.1.3). Catalysed by aconitate hydratase: acnA.
(4) Isocitrate => Oxalosuccinate. Isocitrate + NADP+ <=> Oxalosuccinate + NADPH + H+ (R01899, EC 1.1.1.42). Catalysed by isocitrate dehydrogenase: icd (OAN307_c35850).
(5) Oxalosuccinate => 2-Oxoglutarate. Oxalosuccinate <=> 2-Oxoglutarate + CO2 (R00268, EC 1.1.1.42). Catalysed by isocitrate dehydrogenase: icd.
(6) 2-Oxoglutarate => L-Glutamate. L-Glutamate + NADP+ + H2O <=> 2-Oxoglutarate + Ammonia + NADPH + H+ (R00248, EC 1.4.1.3). Catalysed by glutamate dehydrogenase (NAD(P)+): gluD (OAN307_c11280).
(7) L-Glutamate => L-threo-3-Methylaspartate. Reaction R00262. No gene is listed for this step.
(8) L-threo-3-Methylaspartate => Mesaconate. Reaction R03696. No gene is listed for this step.
(9) Mesaconate => 2-Methylfumaryl-CoA. Reaction R10904. No gene is listed for this step.
(10) 2-Methylfumaryl-CoA => L-erythro-3-Methylmalyl-CoA. Reaction R05076 (OAN307_c41490), as in step 8 of module M00373.
(11) L-erythro-3-Methylmalyl-CoA => Glyoxylate. Reaction R00934 (OAN307_c02220), as in step 9 of module M00373.
(12) Glyoxylate + Acetyl-CoA <=> L-Malyl-CoA. Reaction R00473 (OAN307_c02220), as in step 10 of module M00373.
(13) L-Malyl-CoA => (S)-Malate. Reaction R10612 (OAN307_c41520), as in step 11 of module M00373.
(14) (S)-Malate <=> Oxaloacetate. (S)-Malate + NAD+ <=> Oxaloacetate + NADH + H+ (R00342, EC 1.1.1.37). Catalysed by malate dehydrogenase: mdh (OAN307_c41550).

Further reactions:
- 2-Phosphoglycolate => Glycolate. 2-Phosphoglycolate + H2O <=> Glycolate + Orthophosphate (R01334, EC 3.1.3.18). Catalysed by phosphoglycolate phosphatase: OAN307_c14390, OAN307_c20820.
- Glycolate + Oxygen <=> Glyoxylate + Hydrogen peroxide (R00475, EC 1.1.3.15). Catalysed by glycolate dehydrogenase FAD-linked subunit: glcD (OAN307_c06690); glycolate dehydrogenase FAD-binding subunit: glcE (OAN307_c06680); glycolate dehydrogenase iron-sulfur subunit: glcF (OAN307_c06660).
- Glyoxylate + L-Glutamate => 2-Oxoglutarate + Glycine. Glycine + 2-Oxoglutarate <=> Glyoxylate + L-Glutamate (R00372, EC 2.6.1.44). Catalysed by alanine-glyoxylate transaminase / serine-glyoxylate transaminase / serine-pyruvate transaminase: sgaA (OAN307_c10730), OAN307_c34550.
- Glyoxylate => Glycine. L-Alanine + Glyoxylate <=> Pyruvate + Glycine (R00369, EC 2.6.1.44). Catalysed by alanine-glyoxylate transaminase / serine-glyoxylate transaminase / serine-pyruvate transaminase: sgaA, OAN307_c34550.
- Glycine => L-Serine. 5,10-Methylenetetrahydrofolate + Glycine + H2O <=> Tetrahydrofolate + L-Serine (R00945, EC 2.1.2.1). Catalysed by glycine hydroxymethyltransferase: glyA1 (OAN307_c37120).
- L-Serine + Glyoxylate <=> Hydroxypyruvate + Glycine (R00588, EC 2.6.1.45). Catalysed by alanine-glyoxylate transaminase / serine-glyoxylate transaminase / serine-pyruvate transaminase: sgaA, OAN307_c34550.
- Hydroxypyruvate => D-Glycerate. D-Glycerate + NAD+ <=> Hydroxypyruvate + NADH + H+ (R01388, EC 1.1.1.26, 1.1.1.81). Catalysed by glyoxylate reductase: gyaR3 (OAN307_c42920); glyoxylate/hydroxypyruvate reductase: OAN307_c08130.
- Hydroxypyruvate => D-Glycerate. D-Glycerate + NADP+ <=> Hydroxypyruvate + NADPH + H+ (R01392, EC 1.1.1.79, 1.1.1.81). Catalysed by glyoxylate/hydroxypyruvate reductase: OAN307_c08130.
- Glycine => Ammonia. Glycine + Tetrahydrofolate + NAD+ <=> 5,10-Methylenetetrahydrofolate + Ammonia + CO2 + NADH + H+ (R01221, EC 1.4.1.27). Catalysed by glycine cleavage system P protein (glycine dehydrogenase): gcvP (OAN307_c42320); dihydrolipoyl dehydrogenase: lpd1 (OAN307_c28590), lpd2 (OAN307_c41630); glycine cleavage system T protein (aminomethyltransferase): gcvT (OAN307_c42340); glycine cleavage system H protein: OAN307_c42330.
- (S)-Malate <=> Glyoxylate. (S)-Malate + CoA <=> Acetyl-CoA + H2O + Glyoxylate (R00472, EC 2.3.3.9). Catalysed by malate synthase: glcB (OAN307_c12290).
- L-Aspartate + Glyoxylate => Glycine + Oxaloacetate. Glycine + Oxaloacetate <=> Glyoxylate + L-Aspartate (R00373, EC 2.6.1.35). Catalysed by glycine---oxaloacetate transaminase: sgaA.
- Formate <=> CO2. Formate + NAD+ <=> H+ + CO2 + NADH (R00519, EC 1.17.1.9). Catalysed by formate dehydrogenase major subunit: fdh (OAN307_c16720); formate dehydrogenase iron-sulfur subunit: nuoF1 (OAN307_c16710); formate dehydrogenase subunit delta: OAN307_c16740; formate dehydrogenase subunit gamma: OAN307_c16700.
- Glycolate <=> Glyoxylate. Glycolate + NADP+ <=> Glyoxylate + NADPH + H+ (R00465, EC 1.1.1.79). Catalysed by glyoxylate/hydroxypyruvate reductase: OAN307_c08130.
- Glycolate => Glyoxylate. Glycolate + Acceptor <=> Glyoxylate + Reduced acceptor (R00476, EC 1.1.99.14). Catalysed by glycolate dehydrogenase FAD-linked subunit: glcD; glycolate dehydrogenase FAD-binding subunit: glcE; glycolate dehydrogenase iron-sulfur subunit: glcF.
- Glycolate <=> Glyoxylate. Glycolate + NAD+ <=> Glyoxylate + NADH + H+ (R00717, EC 1.1.1.26). Catalysed by glyoxylate reductase: gyaR3.
- L-Glutamate => L-Glutamine. ATP + L-Glutamate + Ammonia <=> ADP + Orthophosphate + L-Glutamine (R00253, EC 6.3.1.2). Catalysed by glutamine synthetase: OAN307_c24800, OAN307_c16020, OAN307_c16040, glnA (OAN307_c20510).
- D-Glycerate => 2-Phospho-D-glycerate. D-Glycerate + ATP <=> 2-Phospho-D-glycerate + ADP (R08572, EC 2.7.1.165). Catalysed by glycerate 2-kinase: OAN307_c39920.
- Acetate => Acetyl-CoA. ATP + Acetate + CoA <=> AMP + Diphosphate + Acetyl-CoA (R00235, EC 6.2.1.1). Catalysed by acetyl-CoA synthetase: acsA (OAN307_c12770).
- 4-Hydroxy-2-oxoglutarate <=> Pyruvate + Glyoxylate (R00470, EC 4.1.3.42). Catalysed by 2-dehydro-3-deoxyphosphogluconate aldolase / (4S)-4-hydroxy-2-oxoglutarate aldolase: eda (OAN307_c27640).
- N-Formylderivatives => Formate. N-Formyl-L-glutamate + H2O <=> Formate + L-Glutamate (R00525, EC 3.5.1.68). Catalysed by N-formylglutamate deformylase: hutG (OAN307_c42070).
- N-Formylderivatives => Formate. L-Formylkynurenine + H2O <=> Formate + L-Kynurenine (R01959, EC 3.5.1.9). Catalysed by arylformamidase: OAN307_c06820.

Modules complete in this genome:
- Ethylmalonyl pathway (M00373)
- Propanoyl-CoA metabolism, propanoyl-CoA => succinyl-CoA (M00741)
- Glycine cleavage system (M00621)
